Pathway: Pinene, camphor and geraniol degradation - Bacillus pseudomycoides 219298
KEGG pathway bmyc00907
Organism: Bacillus pseudomycoides 219298 (Prokaryotes > Bacteria > Bacilli > Bacillus)
Derived from the reference map by orthology, which does not show that the pathway is active here.
Class: Metabolism > Metabolism of terpenoids and polyketides

Reactions:
  3-Hydroxy-3-(4-methylpent-3-en-1-yl)glutaryl-CoA => 7-Methyl-3-oxo-6-octenoyl-CoA. 3-Hydroxy-3-(4-methylpent-3-en-1-yl)glutaryl-CoA <=> 7-Methyl-3-oxo-6-octenoyl-CoA + Acetate (R08090, EC 4.1.3.4). Catalysed by hydroxymethylglutaryl-CoA lyase: yngG (DJ92_5090).
  7-Methyl-3-oxo-6-octenoyl-CoA => 5-Methylhex-4-enoyl-CoA. 7-Methyl-3-oxo-6-octenoyl-CoA + CoA <=> 5-Methylhex-4-enoyl-CoA + Acetyl-CoA (R08091, EC 2.3.1.16). Catalysed by acetyl-CoA acyltransferase: DJ92_1786, DJ92_2101.
  5-Methyl-3-oxo-4-hexenoyl-CoA => 3-Methylcrotonyl-CoA. 5-Methyl-3-oxo-4-hexenoyl-CoA + CoA <=> 3-Methylcrotonyl-CoA + Acetyl-CoA (R08095, EC 2.3.1.16). Catalysed by acetyl-CoA acyltransferase: DJ92_1786, DJ92_2101.
